EMBL GEMs Gloeobacter violaceus PCC 7421: Valine, leucine, and isoleucine metabolism
Organism: Gloeobacter violaceus PCC 7421
16 reactions and 15 genes.
The model file names no subsystems; reactions are grouped by the subsystem or pathway that their identifiers have in BiGG, VMH, KEGG or MetaCyc, so a group may be only a fragment of its pathway.

1. Acetolactate synthase (ACLS), EC 2.2.1.6
   H+ + 2 Pyruvate -> (S)-2-Acetolactate + CO2  (cytosol)
   Genes: NP_924082.1 and NP_925750.1 and NP_926225.1

2. Ketol-acid reductoisomerase (2,3-dihydroxy-3-methylbutanoate) (KARA1), EC 1.1.1.86
   (R)-2,3-Dihydroxy-3-methylbutanoate + Nicotinamide adenine dinucleotide phosphate <-> (S)-2-Acetolactate + H+ + Nicotinamide adenine dinucleotide phosphate - reduced  (cytosol)
   Genes: NP_925603.1

3. Dihydroxy-acid dehydratase (2,3-dihydroxy-3-methylbutanoate) (DHAD1), EC 4.2.1.9
   (R)-2,3-Dihydroxy-3-methylbutanoate -> 3-Methyl-2-oxobutanoate + H2O  (cytosol)
   Genes: NP_924591.1 or NP_926114.1

4. 2-isopropylmalate synthase (IPPS), EC 2.3.3.13
   3-Methyl-2-oxobutanoate + Acetyl-CoA + H2O -> 3-Carboxy-3-hydroxy-4-methylpentanoate + Coenzyme A + H+  (cytosol)
   Genes: NP_923367.1 or NP_925236.1

5. 2-isopropylmalate hydratase (IPPMIb), EC 4.2.1.33
   2-Isopropylmaleate + H2O <-> 3-Carboxy-3-hydroxy-4-methylpentanoate  (cytosol)
   Genes: NP_926363.1 and NP_926364.1

6. Valine transaminase (VALTA), EC 2.6.1.6
   2-Oxoglutarate + L-Valine <-> 3-Methyl-2-oxobutanoate + L-Glutamate  (cytosol)
   Genes: NP_924171.1 or NP_925528.1

7. Isoleucine transaminase (ILETA), EC 2.6.1.42
   2-Oxoglutarate + L-Isoleucine <-> (S)-3-Methyl-2-oxopentanoate + L-Glutamate  (cytosol)
   Genes: NP_924171.1 or NP_925528.1

8. Leucine transaminase (LEUTA), EC 2.6.1.67
   2-Oxoglutarate + L-Leucine <-> 4-Methyl-2-oxopentanoate + L-Glutamate  (cytosol)
   Genes: NP_924171.1 or NP_925528.1

9. Leucine transaminase (irreversible) (LEUTAi), EC 2.6.1.67
   4-Methyl-2-oxopentanoate + L-Glutamate -> 2-Oxoglutarate + L-Leucine  (cytosol)
   Genes: NP_924171.1

10. 3-isopropylmalate dehydrogenase (IPMD), EC 1.1.1.85
   3-Carboxy-2-hydroxy-4-methylpentanoate + Nicotinamide adenine dinucleotide -> 3-Carboxy-4-methyl-2-oxopentanoate + H+ + Nicotinamide adenine dinucleotide - reduced  (cytosol)
   Genes: NP_926497.1

11. 2-Oxo-4-methyl-3-carboxypentanoate decarboxylation (OMCDC), EC 1.1.1.85
   3-Carboxy-4-methyl-2-oxopentanoate + H+ -> 4-Methyl-2-oxopentanoate + CO2  (cytosol)
   Genes: none (spontaneous)

12. 3-isopropylmalate dehydratase (IPPMIa), EC 4.2.1.33
   3-Carboxy-2-hydroxy-4-methylpentanoate <-> 2-Isopropylmaleate + H2O  (cytosol)
   Genes: NP_926363.1 and NP_926364.1

13. L-threonine deaminase (THRD_L), EC 4.3.1.19
   L-Threonine -> 2-Oxobutanoate + Ammonium  (cytosol)
   Genes: NP_925304.1 or NP_926815.1

14. 2-aceto-2-hydroxybutanoate synthase (ACHBS), EC 2.2.1.6
   2-Oxobutanoate + H+ + Pyruvate -> (S)-2-Aceto-2-hydroxybutanoate + CO2  (cytosol)
   Genes: NP_924082.1 and NP_925750.1 and NP_926225.1

15. Ketol-acid reductoisomerase (2-Acetolactate) (KARA2), EC 1.1.1.86
   (S)-2-Aceto-2-hydroxybutanoate + H+ + Nicotinamide adenine dinucleotide phosphate - reduced <-> (R)-2,3-Dihydroxy-3-methylpentanoate + Nicotinamide adenine dinucleotide phosphate  (cytosol)
   Genes: NP_925603.1

16. Dihydroxy-acid dehydratase (2,3-dihydroxy-3-methylpentanoate) (DHAD2), EC 4.2.1.9
   (R)-2,3-Dihydroxy-3-methylpentanoate -> (S)-3-Methyl-2-oxopentanoate + H2O  (cytosol)
   Genes: NP_924591.1 or NP_926114.1